A KEGG organism pathway
Organism: Brettanomyces nanus (Eukaryotes > Fungi > Ascomycetes > Pichiomycetes)
Genes are placed on KEGG's reference pathway by orthology. The organism may not use every step.

## Reaction sequence 1 (genes listed for only part of it)
1) L-Aspartate => Iminoaspartate. Reaction R00481 or R07410 or R07407. No gene is listed for this step.
2) Iminoaspartate => Quinolinate. Reaction R04292. No gene is listed for this step.
3) Quinolinate => Nicotinate D-ribonucleotide. Nicotinate D-ribonucleotide + Diphosphate + CO2 <=> Quinolinate + 5-Phospho-alpha-D-ribose 1-diphosphate (R03348, EC 2.4.2.19). Catalysed by nicotinate-nucleotide pyrophosphorylase (carboxylating): BNA6 (FOA43_004386).
4) Nicotinate D-ribonucleotide <=> Deamino-NAD+. ATP + Nicotinate D-ribonucleotide <=> Diphosphate + Deamino-NAD+ (R03005, EC 2.7.7.1, 2.7.7.18). Catalysed by nicotinamide mononucleotide adenylyltransferase: NMA1 (FOA43_002677).
5) Deamino-NAD+ => NAD+. ATP + Deamino-NAD+ + L-Glutamine + H2O <=> AMP + Diphosphate + NAD+ + L-Glutamate (R00257, EC 6.3.5.1). Catalysed by NAD+ synthase (glutamine-hydrolysing): QNS1 (FOA43_000711).

## Further reactions
Succinate semialdehyde => Succinate. Succinate semialdehyde + NAD+ + H2O <=> Succinate + NADH + H+ (R00713, EC 1.2.1.16). Catalysed by succinate-semialdehyde dehydrogenase / glutarate-semialdehyde dehydrogenase: FOA43_003790, FOA43_000308.
Succinate semialdehyde => Succinate. Succinate semialdehyde + NADP+ + H2O <=> Succinate + NADPH + H+ (R00714, EC 1.2.1.16, 1.2.1.79). Catalysed by succinate-semialdehyde dehydrogenase / glutarate-semialdehyde dehydrogenase: FOA43_003790, FOA43_000308.
Nicotinate D-ribonucleotide <=> Nicotinate. Nicotinate D-ribonucleotide + Diphosphate + ADP + Orthophosphate <=> Nicotinate + 5-Phospho-alpha-D-ribose 1-diphosphate + ATP + H2O + H+ (R01724, EC 6.3.4.21). Catalysed by nicotinate phosphoribosyltransferase: FOA43_003268.
Nicotinate D-ribonucleotide => Nicotinate D-ribonucleoside. Nicotinate D-ribonucleotide + H2O <=> Nicotinate D-ribonucleoside + Orthophosphate (R03346, EC 3.1.3.-). Catalysed by IMP and pyridine-specific 5'-nucleotidase: FOA43_001352.
Nicotinate D-ribonucleoside <=> Nicotinate. Nicotinate D-ribonucleoside + Orthophosphate <=> Nicotinate + alpha-D-Ribose 1-phosphate + H+ (R02295, EC 2.4.2.1). Catalysed by purine-nucleoside phosphorylase: FOA43_001833.
Nicotinate D-ribonucleoside => Nicotinate D-ribonucleotide. Nicotinate D-ribonucleotide + ADP <=> Nicotinate D-ribonucleoside + ATP (R03347, EC 2.7.1.173). Catalysed by nicotinamide/nicotinate riboside kinase: FOA43_003617.
Deamino-NAD+ => Nicotinate D-ribonucleotide. Deamino-NAD+ + H2O <=> AMP + Nicotinate D-ribonucleotide (R03004, EC 3.6.1.22). Catalysed by NAD+ diphosphatase: FOA43_002002.
Nicotinamide => Nicotinate. Nicotinamide + H2O <=> Nicotinate + Ammonia (R01268, EC 3.5.1.19). Catalysed by nicotinamidase: FOA43_004158.
NAD+ => Nicotinamide D-ribonucleotide. NAD+ + H2O <=> AMP + Nicotinamide D-ribonucleotide (R00103, EC 3.6.1.22). Catalysed by NAD+ diphosphatase: FOA43_002002.
Nicotinamide D-ribonucleotide <=> NAD+. ATP + Nicotinamide D-ribonucleotide <=> Diphosphate + NAD+ (R00137, EC 2.7.7.1, 2.7.7.18). Catalysed by nicotinamide mononucleotide adenylyltransferase: NMA1.
NAD+ => NADP+. ATP + NAD+ <=> ADP + NADP+ (R00104, EC 2.7.1.23). Catalysed by NAD+ kinase: FOA43_003363.
NAD+ => Nicotinamide. NAD+ + Histone N6-acetyl-L-lysine + H2O <=> Nicotinamide + Histone-L-lysine + O-Acetyl-ADP-ribose + H+ (R10633, EC 2.3.1.286). Catalysed by NAD-dependent protein deacetylase SIR2: FOA43_002495, FOA43_001692, FOA43_001720; NAD-dependent protein deacetylase sirtuin 5: FOA43_001576.
NAD+ => Nicotinamide. NAD+ + Protein N6-acetyl-L-lysine + H2O <=> Nicotinamide + Protein lysine + O-Acetyl-ADP-ribose + H+ (R10634, EC 2.3.1.286). Catalysed by NAD-dependent protein deacetylase SIR2: FOA43_002495, FOA43_001692, FOA43_001720; NAD-dependent protein deacetylase sirtuin 5: FOA43_001576.
Nicotinamide D-ribonucleotide => Nicotinamide-beta-riboside. Nicotinamide D-ribonucleotide + H2O <=> Nicotinamide-beta-riboside + Orthophosphate (R02323, EC 3.1.3.-). Catalysed by IMP and pyridine-specific 5'-nucleotidase: FOA43_001352.
Nicotinamide-beta-riboside <=> Nicotinamide. Nicotinamide-beta-riboside + Orthophosphate <=> Nicotinamide + alpha-D-Ribose 1-phosphate (R02294, EC 2.4.2.1). Catalysed by purine-nucleoside phosphorylase: FOA43_001833.
Nicotinamide-beta-riboside => Nicotinamide D-ribonucleotide. ATP + Nicotinamide-beta-riboside <=> ADP + Nicotinamide D-ribonucleotide (R02324, EC 2.7.1.22). Catalysed by nicotinamide/nicotinate riboside kinase: FOA43_003617.

The pathway described above: Nicotinate and nicotinamide metabolism - Brettanomyces nanus
KEGG pathway bnn00760
Class: Metabolism > Metabolism of cofactors and vitamins
